FMN biosynthesis in Corynebacterium halotolerans YIM 70093 = DSM 44683

Class: Cofactor biosynthesis. Proteins placed by automatic annotation (unreviewed entries).

Sub-pathway: FMN from riboflavin (ATP route)
Step 1 of 1: riboflavin kinase (EC 2.7.1.26); FAD synthase (EC 2.7.7.2). Genes: A605_08595 (M1P7S5)
  riboflavin + ATP = FMN + ADP + H(+) [RHEA:14357]
  FMN + ATP + H(+) = FAD + diphosphate [RHEA:17237]
